7,8-dihydroneopterin triphosphate biosynthesis in Origma solitaria

Class: Cofactor biosynthesis. Proteins placed by automatic annotation (unreviewed entries).

Sub-pathway: 7,8-dihydroneopterin triphosphate from GTP
Step 1 of 1: GTP cyclohydrolase I (EC 3.5.4.16). Genes: Gch1 (ORISOL_R06850, A0A7K6CNG8)
  GTP + H2O = 7,8-dihydroneopterin 3'-triphosphate + formate + H(+) [RHEA:17473]
